Organism: Zostera marina
Source: MapMan bin assignment (PLAZA 5.0)

Bifunctional molybdopterin adenylyltransferase and molybdenumtransferase (1):
Zosma05g14950

MapMan bin: Coenzyme metabolism > molybdenum cofactor biosynthesis > molybdenum ion insertion
Identifier: 7.1.3
Parent bin: Coenzyme metabolism > molybdenum cofactor biosynthesis
Child terms with annotated genes: Coenzyme metabolism > molybdenum cofactor biosynthesis > molybdenum ion insertion > bifunctional molybdopterin adenylyltransferase and molybdenumtransferase (CNX1) (1)
